L-phenylalanine biosynthesis in Agrococcus sediminis

Class: Amino-acid biosynthesis. Proteins placed by automatic annotation (unreviewed entries).

Sub-pathway: phenylpyruvate from prephenate
Step 1 of 1: prephenate dehydratase (EC 4.2.1.51). Genes: pheA (FQ330_02985, A0A5M8QJW6)
  prephenate + H(+) = 3-phenylpyruvate + CO2 + H2O [RHEA:21648]
